Hexose metabolism in Pantoea alhagi

Class: Carbohydrate metabolism. Proteins placed by automatic annotation (unreviewed entries).

Member: aldose 1-epimerase (EC 5.1.3.3). Genes: galM (B1H58_00935, A0A1W6B0U9)
  alpha-D-glucose = beta-D-glucose [RHEA:10264]
